Lipopolysaccharide biosynthesis in Paenirhodobacter ferrireducens

Class: Bacterial outer membrane biogenesis. Proteins placed by automatic annotation (unreviewed entries).

Member: 3-deoxy-8-phosphooctulonate synthase (EC 2.5.1.55). Genes: kdsA (EOW65_18205, A0A443L6D0)
  D-arabinose 5-phosphate + phosphoenolpyruvate + H2O = 3-deoxy-alpha-D-manno-2-octulosonate-8-phosphate + phosphate [RHEA:14053]
